Path2Models BMID000000140699: Phenylalanine, tyrosine and tryptophan biosynthesis
Organism: Micromonospora sp. (strain L5)
29 reactions and 48 genes.
The model assigns no subsystems; reactions are grouped by the KEGG pathway of their KEGG reaction, so a group may be only a fragment of its pathway. Arrows are two-way because the pipeline did not curate directions.

- H2O + D-glyceraldehyde 3-phosphate + L-tryptophan zwitterion <-> L-serine + (1S,2R)-1-C-(indol-3-yl)glycerol 3-phosphate(2-) in the intracellular. L-serine hydro-lyase [adding 1-C-(indol-3-yl)glycerol 3-phosphate; L-tryptophan and glyceraldehyde-3-phosphate-forming] (EC 4.2.1.20), encoded by ML5_3880 or ML5_3881 or ML5_5814 or MetaCyc_GHVN_3935_MONOMER or MetaCyc_GHVN_5873_MONOMER. KEGG R02722.
- indole + D-glyceraldehyde 3-phosphate <-> (1S,2R)-1-C-(indol-3-yl)glycerol 3-phosphate(2-) in the intracellular. (1S,2R)-1-C-(indol-3-yl)glycerol 3-phosphate D-glyceraldehyde-3-phosphate-lyase (EC 4.1.2.8, 4.2.1.20), encoded by ML5_3881 or MetaCyc_GHVN_3936_MONOMER or MetaCyc_GHVN_3935_MONOMER or MetaCyc_GHVN_5873_MONOMER. KEGG R02340.
- H(+) + 1-(2-carboxylatophenylamino)-1-deoxy-D-ribulose 5-phosphate(3-) <-> CO(2) + H2O + (1S,2R)-1-C-(indol-3-yl)glycerol 3-phosphate(2-) in the intracellular. 1-(2-Carboxyphenylamino)-1-deoxy-D-ribulose-5-phosphate carboxy-lyase(cyclizing) (EC 4.1.1.48), encoded by ML5_3879 or MetaCyc_GHVN_3934_MONOMER. KEGG R03508.
- H(+) + prephenate <-> CO(2) + H2O + keto-phenylpyruvate in the intracellular. prephenate hydro-lyase (decarboxylating; phenylpyruvate-forming) (EC 1.3.1.12, 4.2.1.51, 4.2.1.91), encoded by ML5_6184 or MetaCyc_GHVN_5868_MONOMER or MetaCyc_GHVN_6250_MONOMER. KEGG R01373.
- H(+) + L-arogenate(1-) <-> CO(2) + H2O + L-phenylalanine in the intracellular. L-arogenate hydro-lyase (decarboxylating; L-phenylalanine-forming) (EC 4.2.1.51, 4.2.1.91), encoded by ML5_6184. KEGG R00691.
- prephenate + NAD(+) <-> NADH(2-) + CO(2) + 3-(4-hydroxyphenyl)pyruvate in the intracellular. Prephenate:NAD+ oxidoreductase(decarboxylating) (EC 1.3.1.12, 1.3.1.43, 1.3.1.52), encoded by ML5_2975 or MetaCyc_GHVN_3016_MONOMER. KEGG R01728.
- 2-oxoglutarate + L-tyrosine zwitterion <-> 3-(4-hydroxyphenyl)pyruvate + L-glutamate in the intracellular. L-tyrosine:2-oxoglutarate aminotransferase (EC 2.6.1.1, 2.6.1.5, 2.6.1.57, 2.6.1.9), encoded by ML5_2673 or ML5_3335 or ML5_3849. KEGG R00734.
- CO(2) + 3-(4-hydroxyphenyl)pyruvate + NADPH <-> NADP(+) + prephenate in the intracellular. Prephenate:NADP+ oxidoreductase(decarboxylating) (EC 1.3.1.13, 1.3.1.43), encoded by ML5_2975 or MetaCyc_GHVN_3016_MONOMER. KEGG R01730.
- H(+) + NADPH + 3-Dehydroshikimate <-> NADP(+) + shikimate in the intracellular. Shikimate:NADP+ 3-oxidoreductase (EC 1.1.1.25, 1.1.1.282), encoded by ML5_2433 or MetaCyc_GHVN_2466_MONOMER. KEGG R02413.
- H(+) + 3-phosphoshikimate + ADP <-> ATP + shikimate in the intracellular. ATP:shikimate 3-phosphotransferase (EC 2.7.1.71), encoded by ML5_2435 or MetaCyc_GHVN_2468_MONOMER. KEGG R02412.
- 3-Dehydroshikimate + pyrroloquinoline quinol(3-) <-> pyrroloquinoline quinone + shikimate in the intracellular. Shikimate:pyrroloquinoline-quinone 3-oxidoreductase (EC 1.1.5.8, 1.1.99.25), encoded by ML5_2433. KEGG R02415.
- H(+) + NADH(2-) + 3-Dehydroshikimate <-> shikimate + NAD(+) in the intracellular. shikimate:NAD+ 3-oxidoreductase (EC 1.1.1.-, 1.1.1.25, 1.1.1.282), encoded by ML5_2433. KEGG R06847.
- H2O + NAD(+) + L-phenylalanine <-> H(+) + NADH(2-) + NH4(+) + keto-phenylpyruvate in the intracellular. L-phenylalanine:NAD+ oxidoreductase (deaminating) (EC 1.4.1.20, 1.4.1.9), encoded by ML5_2673 or ML5_3335 or ML5_3849. KEGG R00688.
- H(+) + anthranilate + H2O + pyruvate <-> NH4(+) + chorismate(2-) in the intracellular. chorismate pyruvate-lyase (amino-accepting; anthranilate-forming) (EC 4.1.3.27), encoded by ML5_3876 or ML5_5805 or ML5_5806. KEGG R00985.
- chorismate(2-) + phosphate <-> 5-O-(1-carboxylatovinyl)-3-phosphonatoshikimate in the intracellular. 5-O-(1-Carboxyvinyl)-3-phosphoshikimate phosphate-lyase (chorismate-forming) (EC 4.2.3.5), encoded by ML5_2434 or MetaCyc_GHVN_2467_MONOMER. KEGG R01714.
- 3-phosphoshikimate + phosphoenolpyruvate <-> 5-O-(1-carboxylatovinyl)-3-phosphonatoshikimate + phosphate in the intracellular. Phosphoenolpyruvate:3-phosphoshikimate 5-O-(1-carboxyvinyl)-transferase (EC 2.5.1.19), encoded by ML5_3033 or MetaCyc_GHVN_3076_MONOMER. KEGG R03460.
- H(+) + anthranilate + pyruvate + L-glutamate <-> chorismate(2-) + L-glutamine zwitterion in the intracellular. Chorismate pyruvate-lyase (amino-accepting) (EC 4.1.3.27), encoded by ML5_3876 or ML5_5805 or ML5_5806 or MetaCyc_GHVN_87_MONOMER or MetaCyc_GHVN_5865_MONOMER or MetaCyc_GHVN_3931_MONOMER. KEGG R00986.
- chorismate(2-) <-> prephenate in the intracellular. Chorismate pyruvatemutase (EC 5.4.99.5), encoded by ML5_0496 or MetaCyc_GHVN_505_MONOMER or MetaCyc_GHVN_5876_MONOMER. KEGG R01715.
- H2O + dioxygen + L-phenylalanine <-> NH4(+) + keto-phenylpyruvate + hydrogen peroxide in the intracellular. L-Phenylalanine:oxygen oxidoreductase (deaminating) (EC 1.4.3.2), encoded by ML5_2673 or ML5_3335 or ML5_3849. KEGG R00689.
- H(+) + H2O + dioxygen + L-tyrosine zwitterion <-> H(+) + NH4(+) + 3-(4-hydroxyphenyl)pyruvate + hydrogen peroxide in the intracellular. L-Tyrosine:oxygen oxidoreductase (deaminating) (EC 1.4.3.2), encoded by ML5_2673 or ML5_3335 or ML5_3849. KEGG R00729.
- pyruvate + L-tyrosine zwitterion <-> 3-(4-hydroxyphenyl)pyruvate + L-alanine zwitterion in the intracellular. L-tyrosine:pyruvate aminotransferase (EC 2.6.1.58), encoded by ML5_2673 or ML5_3335 or ML5_3849. KEGG R09254.
- pyruvate + L-phenylalanine <-> keto-phenylpyruvate + L-alanine zwitterion in the intracellular. L-phenylalanine:pyruvate aminotransferase (EC 2.6.1.58), encoded by ML5_2673 or ML5_3335 or ML5_3849. KEGG R00692.
- 2-oxoglutarate + L-phenylalanine <-> keto-phenylpyruvate + L-glutamate in the intracellular. L-Phenylalanine:2-oxoglutarate aminotransferase (EC 2.6.1.1, 2.6.1.24, 2.6.1.42, 2.6.1.5, 2.6.1.57, 2.6.1.58, 2.6.1.60, 2.6.1.7, 2.6.1.9), encoded by ML5_2673 or ML5_3335 or ML5_3849. KEGG R00694.
- H2O + L-tryptophan zwitterion <-> indole + L-serine in the intracellular. L-serine hydro-lyase (adding indole; L-tryptophan-forming) (EC 4.2.1.122, 4.2.1.20), encoded by ML5_3880 or ML5_5814 or ML5_3881 or MetaCyc_GHVN_3935_MONOMER or MetaCyc_GHVN_5873_MONOMER. KEGG R00674.
- H2O + D-erythrose 4-phosphate(2-) + phosphoenolpyruvate <-> 7-phospho-2-dehydro-3-deoxy-D-arabino-heptonate + phosphate in the intracellular. Phosphoenolpyruvate:D-erythrose-4-phosphate C-(1-carboxyvinyl)transferase (phosphate hydrolysing, 2-carboxy-2-oxoethyl-forming) (EC 2.5.1.54, 4.1.2.15), encoded by ML5_3291 or ML5_3791 or MetaCyc_GHVN_3336_MONOMER or MetaCyc_GHVN_3846_MONOMER. KEGG R01826.
- (-)-3-dehydroquinate + phosphate <-> 7-phospho-2-dehydro-3-deoxy-D-arabino-heptonate in the intracellular. 2-Dehydro-3-deoxy-D-arabino-heptonate 7-phosphate phosphate-lyase (cyclyzing) (EC 4.2.3.4, 4.6.1.3), encoded by ML5_2438 or MetaCyc_GHVN_2471_MONOMER or MetaCyc_GHVN_6220_MONOMER or MetaCyc_GHVN_5967_MONOMER. KEGG R03083.
- anthranilate + 5-phosphoribosyl diphosphate <-> diphosphate(3-) + N-(5-phosphonato-beta-D-ribosyl)anthranilate in the intracellular. N-(5-Phospho-D-ribosyl)anthranilate:pyrophosphate phosphoribosyl-transferase (EC 2.4.2.18), encoded by ML5_3734 or MetaCyc_GHVN_3789_MONOMER. KEGG R01073.
- N-(5-phosphonato-beta-D-ribosyl)anthranilate <-> 1-(2-carboxylatophenylamino)-1-deoxy-D-ribulose 5-phosphate(3-) in the intracellular. N-(5-Phospho-beta-D-ribosyl)anthranilate ketol-isomerase (EC 5.3.1.24), encoded by ML5_3854 or MetaCyc_GHVN_3909_MONOMER. KEGG R03509.
- H2O + 3-Dehydroshikimate <-> (-)-3-dehydroquinate in the intracellular. 3-Dehydroquinate hydro-lyase (EC 4.2.1.10), encoded by ML5_2439 or MetaCyc_GHVN_2472_MONOMER or MetaCyc_GHVN_5974_MONOMER. KEGG R03084.

Genes: ML5_3880, ML5_3881, ML5_5814, MetaCyc_GHVN_3935_MONOMER, MetaCyc_GHVN_5873_MONOMER, ML5_2673, ML5_3335, ML5_3849, ML5_3291, ML5_3791, MetaCyc_GHVN_3336_MONOMER, MetaCyc_GHVN_3846_MONOMER, ML5_2434, MetaCyc_GHVN_2467_MONOMER, MetaCyc_GHVN_3936_MONOMER, ML5_3879, MetaCyc_GHVN_3934_MONOMER, ML5_3854, MetaCyc_GHVN_3909_MONOMER, ML5_3734, MetaCyc_GHVN_3789_MONOMER, ML5_3876, ML5_5805, ML5_5806, MetaCyc_GHVN_87_MONOMER, MetaCyc_GHVN_5865_MONOMER, MetaCyc_GHVN_3931_MONOMER, ML5_0496, MetaCyc_GHVN_505_MONOMER, MetaCyc_GHVN_5876_MONOMER, ML5_6184, MetaCyc_GHVN_5868_MONOMER, MetaCyc_GHVN_6250_MONOMER, ML5_2975, MetaCyc_GHVN_3016_MONOMER, ML5_3033, MetaCyc_GHVN_3076_MONOMER, ML5_2435, MetaCyc_GHVN_2468_MONOMER, ML5_2433, MetaCyc_GHVN_2466_MONOMER, ML5_2439, MetaCyc_GHVN_2472_MONOMER, MetaCyc_GHVN_5974_MONOMER, ML5_2438, MetaCyc_GHVN_2471_MONOMER, MetaCyc_GHVN_6220_MONOMER, MetaCyc_GHVN_5967_MONOMER